Organism: Schrenkiella parvula
Source: MapMan bin assignment (PLAZA 5.0)

O-acetyltransferase (1):
Sp3g02250

O-acetyltransferase (1):
Sp5g25360

1,2-alpha-fucosidase (1):
Sp7g32040

1,2-beta-galactosidase (1):
Sp2g26880

1,6-alpha-xylosidase (1):
Sp5g23650

Endotransglucosylase/hydrolase (2):
Sp4g19140, Sp5g16260

Alpha-L-fucosidase (2):
Sp2g15580, Sp5g22840

MapMan bin: Cell wall organisation > hemicellulose > xyloglucan > modification and degradation
Identifier: 21.2.1.2
Parent bin: Cell wall organisation > hemicellulose > xyloglucan
Child terms with annotated genes: Cell wall organisation > hemicellulose > xyloglucan > modification and degradation > xyloglucan O-acetyltransferase (AXY9) (1); Cell wall organisation > hemicellulose > xyloglucan > modification and degradation > xyloglucan O-acetyltransferase (AXY4) (1); Cell wall organisation > hemicellulose > xyloglucan > modification and degradation > 1,2-alpha-fucosidase (1); Cell wall organisation > hemicellulose > xyloglucan > modification and degradation > 1,2-beta-galactosidase (1); Cell wall organisation > hemicellulose > xyloglucan > modification and degradation > 1,6-alpha-xylosidase (1); Cell wall organisation > hemicellulose > xyloglucan > modification and degradation > xyloglucan endotransglucosylase/hydrolase (2); Cell wall organisation > hemicellulose > xyloglucan > modification and degradation > alpha-L-fucosidase (FXG) (2)
